N(7)-methylguanine-tRNA biosynthesis in Allochromatium palmeri

Class: tRNA modification. Proteins placed by automatic annotation (unreviewed entries).

Member: tRNA (guanine(46)-N(7))-methyltransferase (EC 2.1.1.33). Genes: trmB (GJ668_00385, A0A6N8E602)
  guanosine(46) in tRNA + S-adenosyl-L-methionine = N(7)-methylguanosine(46) in tRNA + S-adenosyl-L-homocysteine [RHEA:42708]
